Organism: Guillardia theta CCMP2712. Proteins placed by automatic annotation (unreviewed entries).

Sub-pathway: L-alanine and anthranilate from L-kynurenine
Step 1 of 1: kynureninase (EC 3.7.1.3). Genes: KYNU (L1K1J9)
  3-hydroxy-L-kynurenine + H2O = 3-hydroxyanthranilate + L-alanine + H(+) [RHEA:25143]
  L-kynurenine + H2O = anthranilate + L-alanine + H(+) [RHEA:16813]

Pathway: L-kynurenine degradation (amino-acid degradation) in Guillardia theta CCMP2712.
